EMBL GEMs Hyphomonas polymorpha PS728: genome-scale metabolic model of Hyphomonas polymorpha PS728
Built automatically with CarveMe from the RefSeq genome (Machado et al. 2018, PMID 30192979).

The model has 1557 reactions, 1152 metabolites and 709 genes. Metabolites by compartment: cytosol 852, periplasm 159, extracellular space 141.
The model file names no subsystems; reactions are grouped by the subsystem or pathway that their identifiers have in BiGG, VMH, KEGG or MetaCyc, so a group may be only a fragment of its pathway.

Subsystems (reactions, genes):
- Exchange and demand reactions: 143, 0
- Cofactor and Prosthetic Group Biosynthesis: 127, 106
- Glycerophospholipid metabolism: 117, 17
- Cell Envelope Biosynthesis: 116, 45
- Transport, Inner Membrane: 103, 25
- Alternate Carbon Metabolism: 79, 66
- Nucleotide Salvage Pathway: 73, 50
- Transport, Outer Membrane Porin: 56, 3
- Membrane Lipid Metabolism: 54, 34
- Transport: 45, 22
- Lipopolysaccharide Biosynthesis / Recycling: 39, 19
- Inorganic Ion Transport and Metabolism: 35, 22
- Arginine and proline metabolism: 32, 30
- Transport, extracellular: 32, 19
- Murein Recycling: 27, 17
- Reactions with no subsystem: 22, 16
- Tyrosine, Tryptophan, and Phenylalanine Metabolism: 21, 25
- Purine and Pyrimidine Biosynthesis: 20, 20
- Methionine Metabolism: 18, 15
- Valine, leucine, and isoleucine metabolism: 17, 15
- Histidine metabolism: 17, 16
- Oxidative Phosphorylation: 17, 18
- Lysine metabolism: 16, 7
- Folate Metabolism: 14, 11
- PHAs Metabolism: 14, 3
- Transport, Outer Membrane: 13, 2
- Amino acids and related molecules: 13, 8
- Cysteine Metabolism: 12, 26
- Threonine and Lysine Metabolism: 12, 16
- Pentose phosphate pathway: 12, 11
- Glycolysis / Gluconeogenesis: 11, 14
- Murein Biosynthesis: 11, 9
- Aromatic Compounds Degradation, B Ketoadipate pathway: 10, 4
- Pyruvate metabolism: 10, 12
- Citric Acid Cycle: 10, 11
- Nitrogen metabolism: 8, 8
- Glycine and Serine Metabolism: 7, 9
- Tyrosine metabolism: 6, 4
- Vitamins and Cofactor Biosynthesis: 6, 4
- Alanine and Aspartate Metabolism: 6, 11
- Carbohydrates and related molecules: 6, 5
- Methylglyoxal Metabolism: 6, 6
- Aromatic Compound degradation: 6, 4
- Anaplerotic Reactions: 6, 7
- 4 hydroxyphenylacetate catabolism: 5, 2
- Lipids: 5, 2
- Amino Acid Metabolism: 5, 7
- Fatty acid activation: 5, 4
- Glutamate metabolism: 4, 5
- NAD Metabolism: 4, 2
- Glycolysis: 3, 1
- Aromatic Acid Breakdown: 3, 2
- Fatty Acid Degradation: 3, 5
- Butanoate metabolism: 3, 2
- Sulfur metabolism: 3, 4
- Other Amino Acid Metabolism: 3, 5
- Polyprenyl Metabolism: 3, 2
- Valine, leucine and isoleucine degradation: 3, 4
- Fructose and mannose metabolism: 3, 3
- Glyoxylate Metabolism: 3, 2
- Glycine, serine, alanine, and threonine metabolism: 3, 3
- Nucleotide Metabolism: 2, 2
- Nucleotides: 2, 3
- TCA cycle: 2, 3
- Glycerolipid metabolism: 2, 4
- Alternate Carbon and Nitrogen source, Amines and Polyamines Metabolism: 2, 1
- Starch and sucrose metabolism: 2, 2
- Membrane bioenergetics: 2, 1
- Secondary transporters: 2, 1
- Purine metabolism: 2, 1
- Folate biosynthesis: 2, 2
- Riboflavin metabolism: 2, 3
- Photosynthesis: 2, 1
- Glucan Metabolism: 2, 2
- Glutathione metabolism: 2, 1
- Putative Transporters: 2, 0
- Laminarine Metabolism: 2, 2
- Biomass and maintenance functions: 2, 3
- Central Metabolism: 2, 4
- Gluconeogenesis: 2, 2
- Fatty Acid Metabolism: 2, 0
- Respiration: 2, 2
- Nucleotides and nucleic acids: 2, 3
- Benzoate degradation: 1, 2
- Urea cycle and metabolism of amino groups: 1, 1
- Aminosugars metabolism: 1, 0
- Propanoate metabolism: 1, 2
- Coenzymes and prosthetic groups: 1, 1
- Purine metabolism (De novo): 1, 2
- Stickland Reaction: 1, 1
- Redox Metabolism: 1, 3
- Ubiquinone Biosynthesis: 1, 1
- Cellulose Metabolism: 1, 0
- Galactose metabolism: 1, 0
- Membrane Metabolism: 1, 0
- Glyoxylate and dicarboxylate metabolism: 1, 2
- Terpenoid backbone biosynthesis: 1, 1
- Channel-type facilitator: 1, 3
- Inositol phosphate metabolism: 1, 0
- 1 2 Propanediol Catabolism: 1, 1
- Inositol Metabolism: 1, 1
- Other: 1, 0
- Photorespiration/Glyoxylate Degredation: 1, 1
- Vitamin B6 metabolism: 1, 2
- Pyridoxine Metabolism: 1, 1
- Oxidoreduction of electron transfer metabolites: 1, 1
- SUCC transport: 1, 1
- SUC transport: 1, 0
- Cofactor and Prosthetic Group Metabolism: 1, 3
- Pyrimidine metabolism: 1, 0

Biomass reaction Biomass reaction: 0.000215957 10-Formyltetrahydrofolate + 0.497466 L-Alanine + 0.000215957 S-Adenosyl-L-methionine + 0.286451 L-Arginine + 0.233442 L-Asparagine + 0.233442 L-Aspartate + 52.4155 ATP + 0.00504062 Calcium + 0.00504062 Chloride + 0.000557809 Coenzyme A + 9.68419e-05 Co2+ + 0.129292 CTP + 0.000686609 Cu2+ + 0.0886878 L-Cysteine + 0.0253397 DATP + 0.0261638 DCTP + 0.0261638 DGTP + 0.0253397 DTTP + 0.000215957 Flavin adenine dinucleotide oxidized + 0.00650293 Fe2+ + 0.00756142 Fe3+ + 0.254849 L-Glutamine + 0.254849 L-Glutamate + 0.59329 Glycine + 0.208303 GTP + 47.0666 H2O + 0.0917461 L-Histidine + 0.281354 L-Isoleucine + 0.189029 Potassium + 0.436303 L-Leucine + 0.332324 L-Lysine + 0.148832 L-Methionine + 0.00840103 Magnesium + 0.000215957 5,10-Methylenetetrahydrofolate + 0.000669178 Mn2+ + 9.68419e-05 Menaquinol 8 + 0.00177318 Nicotinamide adenine dinucleotide + 0.000432883 Nicotinamide adenine dinucleotide phosphate + 0.179414 L-Phenylalanine + 0.214074 L-Proline + 0.000215957 Pyridoxal 5'-phosphate + 0.000215957 Riboflavin + 0.208977 L-Serine + 0.004201 Sulfate + 0.000215957 5,6,7,8-Tetrahydrofolate + 0.000215957 Thiamine diphosphate + 0.245675 L-Threonine + 0.0550478 L-Tryptophan + 0.133541 L-Tyrosine + 0.0968419 Undecaprenyl-diphospho-N-acetylmuramoyl-(N-acetylglucosamine)-L-ala-D-glu-meso-2,6-diaminopimeloyl-D-ala-D-ala + 0.139553 UTP + 0.409798 L-Valine + 0.000330231 Zinc => 52.2462 ADP + 52.2462 H+ + 52.242 Phosphate + 0.749462 Diphosphate